One subsystem of EMBL GEMs Kordiimonas lacus S3 22, a genome-scale metabolic model of Kordiimonas lacus S3 22: 9 reactions and 10 genes.
The model file names no subsystems; reactions are grouped by the subsystem or pathway that their identifiers have in BiGG, VMH, KEGG or MetaCyc, so a group may be only a fragment of its pathway.

reaction | equation | compartment | EC | gene rule | PMID
Oxoglutarate dehydrogenase (dihydrolipoamide S-succinyltransferase) | Coenzyme A + S Succinyldihydrolipoamide → Succinyl-CoA + Dihydrolipoamide | cytosol | 2.3.1.61 | WP_068304316.1 | -
Succinyl-CoA synthetase (ADP-forming) | ATP + Coenzyme A + Succinate ⇌ ADP + Phosphate + Succinyl-CoA | cytosol | 6.2.1.5 | WP_068304322.1 and WP_068304324.1 | -
Fumarase | Fumarate + H2O ⇌ L-Malate | cytosol | 4.2.1.2 | WP_068301588.1 or WP_068307223.1 | -
Malate dehydrogenase | L-Malate + Nicotinamide adenine dinucleotide ⇌ H+ + Nicotinamide adenine dinucleotide - reduced + Oxaloacetate | cytosol | 1.1.1.37 | WP_068304326.1 | -
Citrate synthase | Acetyl-CoA + H2O + Oxaloacetate → Citrate + Coenzyme A + H+ | cytosol | 2.3.3.3 | WP_068306111.1 | -
Aconitase | Citrate ⇌ Isocitrate | cytosol | 4.2.1.3 | WP_068308549.1 or WP_068308551.1 | -
Aconitase (half-reaction B, Isocitrate hydro-lyase) | Cis-Aconitate + H2O ⇌ Isocitrate | cytosol | 4.2.1.3 | WP_068308549.1 or WP_068308551.1 | -
Isocitrate dehydrogenase (NADP) | Isocitrate + Nicotinamide adenine dinucleotide phosphate ⇌ 2-Oxoglutarate + CO2 + Nicotinamide adenine dinucleotide phosphate - reduced | cytosol | 1.1.1.42 | WP_068306633.1 | -
Aconitase (half-reaction A, Citrate hydro-lyase) | Citrate ⇌ Cis-Aconitate + H2O | cytosol | 4.2.1.3 | WP_068308549.1 or WP_068308551.1 | -

Genes: WP_068308549.1, WP_068308551.1, WP_068304316.1, WP_068306111.1, WP_068301588.1, WP_068307223.1, WP_068306633.1, WP_068304326.1, WP_068304322.1, WP_068304324.1

Subsystem: Citric Acid Cycle